Lipid metabolism > fatty acid biosynthesis > fatty acid desaturation
Setaria viridis, MapMan bin assignment (PLAZA 5.0)

Identifier: 5.1.7
Parent bin: Lipid metabolism > fatty acid biosynthesis
Child terms with annotated genes: Lipid metabolism > fatty acid biosynthesis > fatty acid desaturation > electron supply (8); Lipid metabolism > fatty acid biosynthesis > fatty acid desaturation > delta-9 stearoyl-ACP desaturase (9); Lipid metabolism > fatty acid biosynthesis > fatty acid desaturation > delta-12/delta-15 fatty acid desaturase (FAD2/3/6-8) (6); Lipid metabolism > fatty acid biosynthesis > fatty acid desaturation > trans-delta-3-hexadecenoic acid phosphatidylglycerol desaturase (FAD4) (2)

Lipid metabolism > fatty acid biosynthesis > fatty acid desaturation > electron supply (8):
- LOC117848482 (uncharacterized LOC117848482)
- LOC117864592 (cytochrome b5)
- LOC117849803 (cytochrome b5)
- LOC117847537 (NADH--cytochrome b5 reductase 1)
- LOC117840357 (cytochrome b5)
- LOC117835124 (cytochrome b5)
- LOC117857351 (NADH--cytochrome b5 reductase 1)
- LOC117855236 (cytochrome b5)

Lipid metabolism > fatty acid biosynthesis > fatty acid desaturation > delta-9 stearoyl-ACP desaturase (9):
LOC117836409, LOC117837218, LOC117840820, LOC117842355, LOC117851903, LOC117851941, LOC117854782, LOC117855898, LOC117863447

Lipid metabolism > fatty acid biosynthesis > fatty acid desaturation > delta-12/delta-15 fatty acid desaturase (FAD2/3/6-8) (6):
LOC117834208, LOC117835694, LOC117839178, LOC117853495, LOC117860498, LOC117863610

Lipid metabolism > fatty acid biosynthesis > fatty acid desaturation > trans-delta-3-hexadecenoic acid phosphatidylglycerol desaturase (FAD4) (2):
LOC117860774, LOC117860181
